acyl-[acyl-carrier protein] thioesterase pathway

Organism: Corchorus capsularis
Source: CcapsularisCyc enzyme list, placed on PMN pathways by enzyme name (computationally predicted pathway/genome database)

Identifier: PWY-5142
Synonyms: acyl-ACP thioesterase pathway; acyl-[acp] thioesterase pathway
Pathway class: Fatty Acid and Lipid Biosynthesis
Linked pathways: a fatty acid -> long-chain fatty acid activation
Evidence in the reference record: computational

Summary (from the reference record of this pathway):
Acyl-ACP thioesterase releases free fatty acids from Acyl-ACPs, synthesized from de novo fatty acid biosynthesis (see fatty acid elongation -- saturated). The reaction terminates fatty acid biosynthesis. In plants, fatty acid biosynthesis occurs in the plastid and thus requires plastid-localized acyl-ACP thioesterases. The main products of acyl-ACP thioesterase are oleate (C18:0) and to a lesser extent palmitate (C16:0) in the vegetative tissues of all plants. The released free fatty acids are re-esterified to coenzyme A in the plastid envelope and exported out of plastid. There are two isoforms of acyl-ACP thioesterase, FatA and FatB. Substrate specificity of these isoforms determines the chain length and level of saturated fatty acids in plants. The highest activity of FatA is with C18:1-ACP. FatA has very low activities towards other acyl-ACPs when compared with C18:1-ACP. FatB has highest activity with C16:0-ACP. It also has significant high activity with C18:1-ACP, followed by C18:0-ACP and C16:1-ACP. Kinetics studies of FatA and FatB indicate that their substrate specificities with different acyl-ACPs came from the Kcat values, rather than from Km. Km values of the two isoforms with different substrates are similar, in the micromolar order. Domain swapping of FatA and FatB indicates the N-terminus of the isoforms determines their substrate specificities[PMID 12061798]. For those plants which predominantly accumulate medium-chain length saturated fatty acids in seeds, they evolved with specialized FatB and/or FatA thioesterases[PMID 11337402]. For example, laurate (12:0) is the predominant seed oil in coconut. Correspondingly, the medium-chain specific acyl-ACP thioesterase activity was detected in coconut seeds.

Steps:
1. an acyl-[acyl-carrier protein] + H2O => a fatty acid + a soluble [acyl-carrier protein] + H+ (EC 3.1.2.14; RXN-7902)
   enzyme: acyl-[acp] thioesterase, encoded by CCACVL1_22392, CCACVL1_12735

Genes (2): CCACVL1_22392, CCACVL1_12735
